# Solute transport > carrier-mediated transport > APC superfamily > AAAP family > gamma-aminobutyric acid transporter (GAT)

Organism: Manihot esculenta
Source: MapMan bin assignment (MapMan store resource 540)

Genes assigned to this bin (5):
LOC110611263 LOC110612779 LOC110625152 LOC110627276 manes.s080700

Identifier: 24.2.3.4.6
Parent bin: Solute transport > carrier-mediated transport > APC superfamily > AAAP family
